MapMan bin: Protein biosynthesis > ribosome biogenesis > rRNA biosynthesis > post-transcriptional rRNA modification > pseudouridylation > H/ACA small nucleolar ribonucleoprotein (snoRNP) rRNA pseudouridylation complex > core component Nop10
Species: Lupinus albus
Database: MapMan bin assignment (PLAZA 5.0)
Identifier: 17.1.1.2.2.1.3
Parent bin: Protein biosynthesis > ribosome biogenesis > rRNA biosynthesis > post-transcriptional rRNA modification > pseudouridylation > H/ACA small nucleolar ribonucleoprotein (snoRNP) rRNA pseudouridylation complex

Genes assigned to this bin (3):
- Lalb_Chr12g0200071
- Lalb_Chr07g0181091
- Lalb_Chr13g0299521
